L-tryptophan biosynthesis in Boudabousia tangfeifanii

Class: Amino-acid biosynthesis. Proteins placed by automatic annotation (unreviewed entries).

Sub-pathway: L-tryptophan from chorismate
Step 2 of 5: anthranilate phosphoribosyltransferase (EC 2.4.2.18). Genes: trpD (BK816_08430, A0A1D9MMP0)
  N-(5-phospho-beta-D-ribosyl)anthranilate + diphosphate = 5-phospho-alpha-D-ribose 1-diphosphate + anthranilate [RHEA:11768]
Step 5 of 5: tryptophan synthase (EC 4.2.1.20). Genes: trpB (BK816_06965, A0A1D9MLN3), trpA (BK816_08440, A0A1D9MMC9)
  (1S,2R)-1-C-(indol-3-yl)glycerol 3-phosphate + L-serine = D-glyceraldehyde 3-phosphate + L-tryptophan + H2O [RHEA:10532]
